Organism: Mus musculus (translated from human by orthology)

Regulation collected from pathway and interaction resources:
- [this gene product] acts on [this gene product] [CellChatDB; PMID 32694982, 35253643]

Target: Pcdhb17
Identifier: Q91VD8